A KEGG organism pathway
Organism: Streptomyces profundus (Prokaryotes > Bacteria > Actinomycetota > Streptomyces)
Derived from the reference map by orthology, which does not show that the pathway is active here.

Genes:
  K4G22_21580: Rne/Rng family ribonuclease [K08300; EC 3.1.26.12]
  eno (K4G22_18580): (GenBank) phosphopyruvate hydratase [K01689; EC 4.2.1.11]
  eno (K4G22_27125): (GenBank) phosphopyruvate hydratase [K01689; EC 4.2.1.11]
  K4G22_24340: polyribonucleotide nucleotidyltransferase [K00962; EC 2.7.7.8]
  K4G22_24630: RecQ family ATP-dependent DNA helicase [K03654; EC 5.6.2.4]
  rho (K4G22_07270): (GenBank) transcription termination factor Rho [K03628]
  K4G22_24380: ribonuclease J [K12574; EC 3.1.-.-]
  K4G22_07620: Hsp70 family protein [K04043]
  dnaK (K4G22_13090): (GenBank) molecular chaperone DnaK [K04043]
  groL (K4G22_10540): (GenBank) chaperonin GroEL [K04077; EC 5.6.1.7]
  groL (K4G22_17065): (GenBank) chaperonin GroEL [K04077; EC 5.6.1.7]
  K4G22_11840: RNA degradosome polyphosphate kinase [K00937; EC 2.7.4.1]
  K4G22_14900: CCA tRNA nucleotidyltransferase [K00974; EC 2.7.7.72, 3.1.3.-, 3.1.4.-]

This pathway is RNA degradation - Streptomyces profundus.
KEGG pathway sprf03018
Class: Genetic Information Processing > Folding, sorting and degradation
